Organism: Lonicera japonica
Source: MapMan bin assignment (PLAZA 5.0)

Genes assigned to this bin (2):
- Lj8C705G2
- Lj1C756G2

MapMan bin: Vesicle trafficking > post-Golgi trafficking > vesicle tethering > RAB5-RAB7-dependent pathway > RAB5 canonical effector (EREX)
Identifier: 22.3.4.5.3
Parent bin: Vesicle trafficking > post-Golgi trafficking > vesicle tethering > RAB5-RAB7-dependent pathway
